XMP biosynthesis via de novo pathway in Acinetobacter marinus

Class: Purine metabolism. Proteins placed by automatic annotation (unreviewed entries).

Sub-pathway: XMP from IMP
Step 1 of 1: IMP dehydrogenase (EC 1.1.1.205). Genes: guaB (SAMN05421749_10820, A0A1G6MW03)
  IMP + NAD(+) + H2O = XMP + NADH + H(+) [RHEA:11708]
